GMP biosynthesis in Schizophyllum amplum

Class: Purine metabolism. Proteins placed by automatic annotation (unreviewed entries).

Sub-pathway: GMP from XMP (L-Gln route)
Step 1 of 1: GMP synthase (glutamine-hydrolyzing) (EC 6.3.5.2). Genes: BD626DRAFT_454847 (A0A550CJ26)
  XMP + L-glutamine + ATP + H2O = GMP + L-glutamate + AMP + diphosphate + 2 H(+) [RHEA:11680]
